Alternate Carbon Metabolism in Porphyrobacter colymbi JCM 18338
Subsystem of EMBL GEMs Porphyrobacter colymbi JCM 18338, a genome-scale metabolic model of Porphyrobacter colymbi JCM 18338. It holds 61 reactions and 47 genes.
The model file names no subsystems; reactions are grouped by the subsystem or pathway that their identifiers have in BiGG, VMH, KEGG or MetaCyc, so a group may be only a fragment of its pathway.

1. S-Propane-1,2-diol facilitated transport
   (S)-Propane-1,2-diol [extracellular space] ⇌ (S)-Propane-1,2-diol [cytosol]

2. Acetate-CoA ligase (ADP-forming), EC 6.2.1.13
   ATP + Coenzyme A + Propionate (n-C3:0) → ADP + Phosphate + Propanoyl-CoA  (cytosol)
   Genes: WP_086733926.1 or WP_086734607.1

3. 2-methylcitrate synthase, EC 2.3.3.5
   H2O + Oxaloacetate + Propanoyl-CoA → 2-Methylcitrate + Coenzyme A + H+  (cytosol)

4. 2-methylcitrate dehydratase, EC 4.2.1.79
   2-Methylcitrate → Cis-2-Methylaconitate + H2O  (cytosol)

5. 2-methylisocitrate dehydratase, EC 4.2.1.99
   Cis-2-Methylaconitate + H2O ⇌ Methylisocitrate  (cytosol)
   Genes: WP_086738814.1

6. Methylisocitrate lyase, EC 4.1.3.30
   Methylisocitrate ⇌ Pyruvate + Succinate  (cytosol)

7. Pyruvate synthase
   2-Oxobutanoate + Coenzyme A + Ferredoxin (oxidized form 4:2) ⇌ CO2 + H+ + Propanoyl-CoA + Ferredoxin (reduced form 4:2)  (cytosol)

8. 4-methyl-2-oxopentaoate dehydrogenase (ferredoxin)
   4-Methyl-2-oxopentanoate + Coenzyme A + Ferredoxin (oxidized form 4:2) ⇌ CO2 + H+ + Isovaleryl-CoA + Ferredoxin (reduced form 4:2)  (cytosol)

9. 3-methyl-2-oxopentanoate dehydrogenase (ferredoxin)
   (S)-3-Methyl-2-oxopentanoate + Coenzyme A + Ferredoxin (oxidized form 4:2) ⇌ CO2 + H+ + 2-Methylbutanoyl-CoA + Ferredoxin (reduced form 4:2)  (cytosol)

10. N-acetylmuramate 6-phosphate hydrolase, EC 4.2.1.126
   N-acetylmuramate 6-phosphate + H2O → N-Acetyl-D-glucosamine 6-phosphate + D-Lactate  (cytosol)

11. N-acetylglucosamine-6-phosphate deacetylase, EC 3.5.1.25
   N-Acetyl-D-glucosamine 6-phosphate + H2O → Acetate + D-Glucosamine 6-phosphate  (cytosol)
   Genes: WP_086737797.1

12. Alcohol dehydrogenase (glycerol), EC 1.1.1.72
   D-Glyceraldehyde + H+ + Nicotinamide adenine dinucleotide - reduced ⇌ Glycerol + Nicotinamide adenine dinucleotide  (cytosol)
   Genes: WP_086739842.1

13. Glycerol kinase, EC 2.7.1.30
   ATP + Glycerol → ADP + Glycerol 3-phosphate + H+  (cytosol)
   Genes: WP_086736954.1

14. Glycerol-3-phosphate dehydrogenase (NADP), EC 1.1.1.94
   Glycerol 3-phosphate + Nicotinamide adenine dinucleotide phosphate ⇌ Dihydroxyacetone phosphate + H+ + Nicotinamide adenine dinucleotide phosphate - reduced  (cytosol)
   Genes: WP_086736349.1

15. Alkaline phosphatase, EC 3.1.3.2
   Dihydroxyacetone phosphate + H2O → Dihydroxyacetone + Phosphate  (cytosol)
   Genes: WP_086741049.1

16. Aldehyde dehydrogenase (phenylacetaldehyde, NAD), EC 1.2.1.5
   H2O + Nicotinamide adenine dinucleotide + Phenylacetaldehyde ⇌ 2 H+ + Nicotinamide adenine dinucleotide - reduced + Phenylacetic acid  (cytosol)
   Genes: WP_086739951.1

17. Aldehyde dehydrogenase (acetaldehyde, NAD), EC 1.2.1.5
   Acetaldehyde + H2O + Nicotinamide adenine dinucleotide → Acetate + 2 H+ + Nicotinamide adenine dinucleotide - reduced  (cytosol)
   Genes: WP_086736577.1 or WP_086739951.1

18. Aldehyde dehydrogenase (butanal, NAD)
   Butanal + H2O + Nicotinamide adenine dinucleotide → Butyrate (n-C4:0) + 2 H+ + Nicotinamide adenine dinucleotide - reduced  (cytosol)
   Genes: WP_086739951.1

19. Allantoate amidohydrolase, EC 3.5.3.9
   Allantoate + 2 H+ + 2 H2O → CO2 + 2 Ammonium + (-)-Ureidoglycolate  (cytosol)

20. L-fucose isomerase, EC 5.3.1.3
   D Arabinose ⇌ D-Ribulose  (cytosol)
   Genes: WP_086738026.1

21. L-arabinose isomerase, EC 5.3.1.4
   L-Arabinose ⇌ L-Ribulose  (cytosol)

22. L-ribulokinase (L-ribulose), EC 2.7.1.16
   ATP + L-Ribulose → ADP + H+ + L-Ribulose 5-phosphate  (cytosol)

23. L-ribulose-phosphate 4-epimerase, EC 5.1.3.4
   L-Ribulose 5-phosphate ⇌ D-Xylulose 5-phosphate  (cytosol)
   Genes: WP_086736977.1

24. 3,5-cyclic-nucleotide phosphodiesterase
   H2O + Cyclic diguanosine monophosphate → H+ + 5-Phosphoguanylyl(3->5)guanosine  (cytosol)
   Genes: WP_086733643.1 or WP_086734624.1 or WP_086735222.1 or WP_086735668.1 or WP_086735923.1 or WP_086736386.1 or WP_086741027.1

25. Formyl-CoA Transferase, EC 2.8.3.16
   Formyl-CoA + Oxalate ⇌ Formate + Oxalyl-CoA  (cytosol)
   Genes: WP_086733380.1 or WP_086736421.1

26. A-galactosidase (melibiose), EC 3.2.1.22
   H2O + Melibiose → D-Galactose + D-Glucose  (cytosol)
   Genes: WP_086733341.1 or WP_086733639.1

27. Galactokinase, EC 2.7.1.6
   ATP + D-Galactose ⇌ ADP + Alpha-D-Galactose 1-phosphate + H+  (cytosol)
   Genes: WP_086733348.1

28. UDPglucose--hexose-1-phosphate uridylyltransferase, EC 2.7.7.12
   Alpha-D-Galactose 1-phosphate + UDPglucose ⇌ D-Glucose 1-phosphate + UDPgalactose  (cytosol)
   Genes: WP_086733346.1

29. Phosphoglucomutase, EC 5.4.2.5
   D-Glucose 1-phosphate ⇌ D-Glucose 6-phosphate  (cytosol)
   Genes: WP_086738540.1

30. Alpha,alpha-trehalose-phosphate synthase (UDP-forming), EC 2.4.1.15
   D-Glucose 6-phosphate + UDPglucose → H+ + Alpha,alpha'-Trehalose 6-phosphate + UDP  (cytosol)
   Genes: WP_086739131.1

31. Trehalose-phosphatase, EC 3.1.3.12
   H2O + Alpha,alpha'-Trehalose 6-phosphate → Phosphate + Trehalose  (cytosol)
   Genes: WP_086739131.1 or WP_086739133.1

32. Maltose trehalose isomerase, EC 5.4.99.16
   Trehalose ⇌ Maltose  (cytosol)

33. Amylomaltase (maltotriose), EC 2.4.1.25
   Maltose + Maltotriose → D-Glucose + Maltotetraose  (cytosol)
   Genes: WP_086738941.1

34. Amylomaltase (maltotetraose), EC 2.4.1.25
   Maltose + Maltotetraose → D-Glucose + Maltopentaose  (cytosol)
   Genes: WP_086738941.1

35. Amylomaltase (maltopentaose), EC 2.4.1.25
   Maltose + Maltopentaose → D-Glucose + Maltohexaose  (cytosol)
   Genes: WP_086738941.1

36. Amylomaltase (maltohexaose), EC 2.4.1.25
   Maltose + Maltohexaose → D-Glucose + Maltoheptaose  (cytosol)
   Genes: WP_086738941.1

37. Maltodextrin glucosidase (maltoheptaose), EC 3.2.1.20
   H2O + Maltoheptaose → D-Glucose + Maltohexaose  (cytosol)
   Genes: WP_086733639.1 or WP_086736707.1

38. Maltodextrin glucosidase (maltohexaose), EC 3.2.1.20
   H2O + Maltohexaose → D-Glucose + Maltopentaose  (cytosol)
   Genes: WP_086733639.1 or WP_086736707.1

39. Maltodextrin glucosidase (maltopentaose), EC 3.2.1.74
   H2O + Maltopentaose → D-Glucose + Maltotetraose  (cytosol)
   Genes: WP_086733639.1 or WP_086736707.1

40. Maltodextrin glucosidase (maltotetraose)
   H2O + Maltotetraose → D-Glucose + Maltotriose  (cytosol)
   Genes: WP_086733639.1 or WP_086736707.1

41. Maltodextrin glucosidase (maltotriose), EC 3.2.1.20
   H2O + Maltotriose → D-Glucose + Maltose  (cytosol)
   Genes: WP_086733639.1 or WP_086736707.1

42. UDPglucose 4-epimerase, EC 5.1.3.2
   UDPglucose ⇌ UDPgalactose  (cytosol)
   Genes: WP_086734125.1 or WP_086738108.1

43. Hydroxypyruvate isomerase, EC 5.3.1.22
   Hydroxypyruvate ⇌ 2-Hydroxy-3-oxopropanoate  (cytosol)

44. Tartronate semialdehyde reductase, EC 1.1.1.60
   2-Hydroxy-3-oxopropanoate + H+ + Nicotinamide adenine dinucleotide - reduced ⇌ (R)-Glycerate + Nicotinamide adenine dinucleotide  (cytosol)

45. Hydroxypyruvate reductase (NADH), EC 1.1.1.81
   H+ + Hydroxypyruvate + Nicotinamide adenine dinucleotide - reduced → (R)-Glycerate + Nicotinamide adenine dinucleotide  (cytosol)
   Genes: WP_086734170.1 or WP_086735076.1

46. Ketoinositol reductase
   Myo-Inositol + Nicotinamide adenine dinucleotide phosphate ⇌ H+ + Nicotinamide adenine dinucleotide phosphate - reduced + 2-Inosose  (cytosol)
   Genes: WP_086736579.1

47. B-galactosidase, EC 3.2.1.23
   H2O + Lactose → D-Galactose + D-Glucose  (cytosol)
   Genes: WP_086733339.1 or WP_086740187.1

48. B-galactosidase, EC 3.2.1.23
   H2O + Lactose → D-Galactose + D-Glucose  (periplasm)
   Genes: WP_086736546.1 or WP_086740187.1

49. Lactaldehyde dehydrogenase, EC 1.2.1.22
   H2O + L-Lactaldehyde + Nicotinamide adenine dinucleotide → 2 H+ + L-Lactate + Nicotinamide adenine dinucleotide - reduced  (cytosol)
   Genes: WP_086739842.1 or WP_086739951.1

50. Methylmalonyl-CoA mutase
   Succinyl-CoA → (S)-Methylmalonyl-CoA  (cytosol)
   Genes: WP_086735747.1

51. Methylmalonyl-CoA decarboxylase, EC 4.1.1.9
   H+ + (S)-Methylmalonyl-CoA → CO2 + Propanoyl-CoA  (cytosol)

52. Methylmalonyl-CoA epimerase, EC 5.1.99.1
   (R)-Methylmalonyl-CoA ⇌ (S)-Methylmalonyl-CoA  (cytosol)
   Genes: WP_086735751.1 or WP_086738165.1

53. Methylmalonyl-CoA mutase, EC 5.4.99.2
   Succinyl-CoA → (R)-Methylmalonyl-CoA  (cytosol)
   Genes: WP_086735747.1

54. Phosphoglycolate phosphatase, EC 3.1.3.18
   2-Phosphoglycolate + H2O → Glycolate + Phosphate  (cytosol)
   Genes: WP_086736227.1

55. Phosphomannomutase, EC 5.4.2.8
   D-Mannose 1-phosphate ⇌ D-Mannose 6-phosphate  (cytosol)
   Genes: WP_086738540.1

56. Mannose-6-phosphate isomerase, EC 5.3.1.8
   D-Mannose 6-phosphate ⇌ D-Fructose 6-phosphate  (cytosol)
   Genes: WP_086738442.1 or WP_086738971.1

57. Phosphopentomutase, EC 5.4.2, 5.4.2.2, 5.4.2.7
   Alpha-D-Ribose 1-phosphate ⇌ Alpha-D-Ribose 5-phosphate  (cytosol)
   Genes: WP_086738540.1 or WP_086738951.1

58. Sucrose hydrolyzing enzyme, EC 3.2.1.48
   H2O + Sucrose → D-Fructose + D-Glucose  (cytosol)
   Genes: WP_086736707.1

59. Hexokinase (D-fructose:ATP), EC 2.7.1.4
   ATP + D-Fructose → ADP + D-Fructose 6-phosphate + H+  (cytosol)
   Genes: WP_086734573.1 or WP_086737900.1

60. Xylose isomerase, EC 5.3.1.5
   D-Xylose ⇌ D-Xylulose  (cytosol)

61. Xylulokinase, EC 2.7.1.17
   ATP + D-Xylulose → ADP + H+ + D-Xylulose 5-phosphate  (cytosol)